Organism: Desulfurispirillum indicum S5, genome GCF_000177635.2 (Other_Bacteria); 4 of 8 orthologous groups of one pathway present.

- Rpe, Ribulose-5-phosphate 3-epimerase (COG0036; EC 5.1.3.1): SELIN_RS06150 (WP_013505800.1, 215 aa)
- RpiB, Ribose 5-phosphate isomerase B (COG0698; EC 5.3.1.6): SELIN_RS02330 (WP_013505101.1, 153 aa)
- TktA, Transketolase (COG0021; EC 2.2.1.1): SELIN_RS09040 (WP_013506360.1, 662 aa)
- TalB, Transaldolase (COG0176; EC 2.2.1.2): SELIN_RS04205 (WP_013505446.1, 215 aa)
Not found in this genome: Zwf (COG0364), Pgl (COG0363), Gnd (COG0362), RpiA (COG0120)

Pathway or system: Pentose phosphate pathway.
